DNA replication - Candidatus Phytoplasma asiaticum
KEGG pathway pphy03030
Organism: Candidatus Phytoplasma asiaticum (Prokaryotes > Bacteria > Mycoplasmatota > Phytoplasma)
Genes are placed on KEGG's reference pathway by orthology. The organism may not use every step.
Only part of this genome's gene assignments is listed here.
Class: Genetic Information Processing > Replication and repair

Genes
  ligA (H7686_0001750): DNA ligase (NAD+) [K01972; EC 6.5.1.2]
  dnaB (H7686_0002590): replicative DNA helicase [K02314; EC 5.6.2.3]
  dnaG (H7686_0001615): DNA primase [K02316; EC 2.7.7.101]
  dnaN (H7686_0000010): DNA polymerase III subunit beta [K02338; EC 2.7.7.7]
  dnaX (H7686_0000115): DNA polymerase III subunit gamma/tau [K02343; EC 2.7.7.7]
  H7686_0000080: PHP domain-containing protein [K03763; EC 2.7.7.7]
